Tricarboxylic acid cycle in Gadus morhua

Class: Carbohydrate metabolism. Proteins placed by automatic annotation (unreviewed entries).

Sub-pathway: isocitrate from oxaloacetate
Step 1 of 2: citrate synthase (unknown stereospecificity) (EC 2.3.3.16); citrate (Si)-synthase (EC 2.3.3.1). Genes: cs (A0A8C5FBH5)
  oxaloacetate + acetyl-CoA + H2O = citrate + CoA + H(+) [RHEA:16845]
Step 2 of 2: aconitate hydratase (EC 4.2.1.3). Genes: ACO2 (A0A8C5ADH8)
  citrate = D-threo-isocitrate [RHEA:10336]

Sub-pathway: succinate from succinyl-CoA (ligase route)
Step 1 of 1: succinate--CoA ligase (ADP-forming) (EC 6.2.1.5). Genes: SUCLA2 (A0A8C4Z2F6)
  succinate + ATP + CoA = succinyl-CoA + ADP + phosphate [RHEA:17661]
Step 1 of 1: succinate--CoA ligase (ADP-forming) (EC 6.2.1.5); succinate--CoA ligase (GDP-forming) (EC 6.2.1.4). Genes: suclg1 (A0A8C4ZA16)
  succinate + ATP + CoA = succinyl-CoA + ADP + phosphate [RHEA:17661]
  GTP + succinate + CoA = succinyl-CoA + GDP + phosphate [RHEA:22120]
Step 1 of 1: succinate--CoA ligase (GDP-forming) (EC 6.2.1.4). Genes: SUCLG2 (A0A8C4YX89)
  GTP + succinate + CoA = succinyl-CoA + GDP + phosphate [RHEA:22120]

Sub-pathway: fumarate from succinate (eukaryal route)
Step 1 of 1: succinate dehydrogenase (EC 1.3.5.1). Genes: SDHB (A0A8C4Z9C3)
  a quinone + succinate = fumarate + a quinol [RHEA:40523]
Step 1 of 1: succinate dehydrogenase (EC 1.3.5.1). Genes: sdha (A0A8C5CS65)
  a quinone + succinate = fumarate + a quinol [RHEA:40523]
  (R)-malate + a quinone = enol-oxaloacetate + a quinol [RHEA:79827]
  (S)-malate + a quinone = enol-oxaloacetate + a quinol [RHEA:79831]
  a ubiquinone + succinate = a ubiquinol + fumarate [RHEA:13713]
Step 1 of 1: succinate dehydrogenase (EC 1.3.5.1). Genes: SDHB (A0A8C5AWI0)
  a quinone + succinate = fumarate + a quinol [RHEA:40523]
  (S)-malate + a quinone = enol-oxaloacetate + a quinol [RHEA:79831]
  (R)-malate + a quinone = enol-oxaloacetate + a quinol [RHEA:79827]
Step 1 of 1: succinate dehydrogenase (EC 1.3.5.1). Genes: sdha (A0A8C4Z9Q5)
  a quinone + succinate = fumarate + a quinol [RHEA:40523]
  (S)-malate + a quinone = enol-oxaloacetate + a quinol [RHEA:79831]
  (R)-malate + a quinone = enol-oxaloacetate + a quinol [RHEA:79827]
  a ubiquinone + succinate = a ubiquinol + fumarate [RHEA:13713]
Step 1 of 1: succinate dehydrogenase (EC 1.3.5.1). Genes: sdha (A0A8C5CF68)
  (S)-malate + a quinone = enol-oxaloacetate + a quinol [RHEA:79831]
  (R)-malate + a quinone = enol-oxaloacetate + a quinol [RHEA:79827]
  a ubiquinone + succinate = a ubiquinol + fumarate [RHEA:13713]

Sub-pathway: (S)-malate from fumarate
Step 1 of 1: fumarate hydratase (EC 4.2.1.2). Genes: ENSGMOG00000011704.2 (A0A8C4ZEQ7)
  (S)-malate = fumarate + H2O [RHEA:12460]

Not placed at a step:
Other members. Genes: cs (A0A8C4Z6P9)
